Organism: Phyllostachys edulis
Source: MapMan bin assignment (PLAZA 5.0)

TRNA (4):
PH02Gene41104 PH02Gene27886 PH02Gene23042 PH02Gene31467

RRNA methylation (2):
PH02Gene14355, PH02Gene39064

C-to-U editing (73):
PH02Gene02244, PH02Gene02250, PH02Gene02689, PH02Gene03729, PH02Gene04004, PH02Gene04187, PH02Gene04449, PH02Gene04479, PH02Gene04549, PH02Gene05734, PH02Gene06724, PH02Gene06772, PH02Gene07040, PH02Gene08116, PH02Gene08337, PH02Gene08627, PH02Gene08670, PH02Gene09935, PH02Gene10187, PH02Gene11086, PH02Gene11109, PH02Gene12508, PH02Gene13060, PH02Gene13469, PH02Gene13914,
PH02Gene14805, PH02Gene14916, PH02Gene15570, PH02Gene15744, PH02Gene16037, PH02Gene16838, PH02Gene17111, PH02Gene17641, PH02Gene18309, PH02Gene19375, PH02Gene19620, PH02Gene20055, PH02Gene20362, PH02Gene21485, PH02Gene21753, PH02Gene22159, PH02Gene22671, PH02Gene23211, PH02Gene25540, PH02Gene26459, PH02Gene26982, PH02Gene30326, PH02Gene31509, PH02Gene31510, PH02Gene32003,
PH02Gene33205, PH02Gene33236, PH02Gene33999, PH02Gene34601, PH02Gene36968, PH02Gene37517, PH02Gene38030, PH02Gene38063, PH02Gene38466, PH02Gene41806, PH02Gene44258, PH02Gene45072, PH02Gene45671, PH02Gene45682, PH02Gene45953, PH02Gene46114, PH02Gene46229, PH02Gene47671, PH02Gene48428, PH02Gene48478, PH02Gene49133, PH02Gene50605, PH02Gene51093

A-to-I editing (1):
PH02Gene39115

MapMan bin: RNA processing > organelle machinery > RNA modification
Identifier: 16.11.3
Parent bin: RNA processing > organelle machinery
Child terms with annotated genes: RNA processing > organelle machinery > RNA modification > tRNA modification (4); RNA processing > organelle machinery > RNA modification > rRNA methylation (2); RNA processing > organelle machinery > RNA modification > C-to-U RNA editing (73); RNA processing > organelle machinery > RNA modification > A-to-I RNA editing (1)
